Pathway: D-Amino acid metabolism - Sphingomonas paucimobilis
KEGG pathway spau00470
Organism: Sphingomonas paucimobilis (Prokaryotes > Bacteria > Alphaproteobacteria > Sphingomonas)
Derived from the reference map by orthology, which does not show that the pathway is active here.
Class: Metabolism > Metabolism of other amino acids

## Hydroxyproline degradation, trans-4-hydroxy-L-proline => 2-oxoglutarate (module M00948, partly present)
1. Hydroxyproline <=> cis-4-Hydroxy-D-proline (R03296, EC 5.1.1.8). Catalysed by 4-hydroxyproline epimerase: DRN02_009275.
2. cis-4-Hydroxy-D-proline => 1-Pyrroline-4-hydroxy-2-carboxylate. Reaction R11428. No gene is listed for this step.
3. 1-Pyrroline-4-hydroxy-2-carboxylate => 2,5-Dioxopentanoate. 1-Pyrroline-4-hydroxy-2-carboxylate + H2O <=> 2,5-Dioxopentanoate + Ammonia (R02280, EC 3.5.4.22). Catalysed by 1-pyrroline-4-hydroxy-2-carboxylate deaminase: DRN02_003870.
4. 2,5-Dioxopentanoate => 2-Oxoglutarate. 2,5-Dioxopentanoate + NADP+ + H2O <=> 2-Oxoglutarate + NADPH + H+ (R00264, EC 1.2.1.26). Catalysed by 2,5-dioxopentanoate dehydrogenase: DRN02_015805.

## Further reactions
- D-Arginine => 5-Guanidino-2-oxopentanoate. D-Arginine + Acceptor + H2O <=> 5-Guanidino-2-oxopentanoate + Ammonia + Reduced acceptor (R11018, EC 1.4.99.6). Catalysed by D-arginine dehydrogenase: DRN02_008610.
- L-Arginine <=> D-Arginine (R00567, EC 5.1.1.10). Catalysed by amino-acid racemase: DRN02_004105.
- L-Alanine <=> D-Alanine (R00401, EC 5.1.1.1). Catalysed by alanine racemase: alr (DRN02_010055).
- D-Alanine => D-Alanyl-D-alanine. ATP + 2 D-Alanine <=> ADP + Orthophosphate + D-Alanyl-D-alanine (R01150, EC 6.3.2.4). Catalysed by D-alanine-D-alanine ligase: DRN02_008065.
- L-Glutamine <=> D-Glutamine (R00579, EC 5.1.1.10). Catalysed by amino-acid racemase: DRN02_004105.
- D-Glutamine => D-Glutamate. D-Glutamine + H2O <=> D-Glutamate + Ammonia (R01579, EC 3.5.1.2). Catalysed by glutaminase: DRN02_015105; phosphoribosylformylglycinamidine synthase subunit PurQ / glutaminase: purQ (DRN02_017185).
- D-Glutamate => UDP-N-acetylmuramoyl-L-alanyl-D-glutamate. ATP + UDP-N-acetylmuramoyl-L-alanine + D-Glutamate <=> ADP + Orthophosphate + UDP-N-acetylmuramoyl-L-alanyl-D-glutamate (R02783, EC 6.3.2.9). Catalysed by UDP-N-acetylmuramoylalanine--D-glutamate ligase: murD (DRN02_008090).
- L-Glutamate <=> D-Glutamate (R00260, EC 5.1.1.3). Catalysed by glutamate racemase: DRN02_011480.
- L-Serine <=> D-Serine (R00589, EC 5.1.1.10). Catalysed by amino-acid racemase: DRN02_004105.
- L-Ornithine <=> D-Ornithine (R00672, EC 5.1.1.10). Catalysed by amino-acid racemase: DRN02_004105.
- L-Cysteine <=> D-Cysteine (R00903, EC 5.1.1.10). Catalysed by amino-acid racemase: DRN02_004105.
- LL-2,6-Diaminoheptanedioate <=> meso-2,6-Diaminoheptanedioate (R02735, EC 5.1.1.7). Catalysed by diaminopimelate epimerase: dapF (DRN02_014925).
- meso-2,6-Diaminoheptanedioate => L-Lysine. meso-2,6-Diaminoheptanedioate <=> L-Lysine + CO2 (R00451, EC 4.1.1.20). Catalysed by diaminopimelate decarboxylase: DRN02_006680, lysA (DRN02_012185).
- L-Lysine <=> D-Lysine (R00460, EC 5.1.1.10). Catalysed by amino-acid racemase: DRN02_004105.
